Reactions with no subsystem in Komagataella pastoris (genes given as their S. cerevisiae orthologs) (part 12 of 18)
Subsystem of ecModel (Yeast-Species-GEMs, ec_Komagataella_pastoris_GEM), a genome-scale metabolic model of Komagataella pastoris (genes given as their S. cerevisiae orthologs). It holds 3751 reactions and 794 genes.

- S-methyl-5-thio-D-ribulose 1-phosphate + 1.7944e-10 prot_Q06489 -> S-methyl-5-thio-alpha-D-ribose 1-phosphate in the cytoplasm. 5-methylthioribose-1-phosphate isomerase (reversible) (No1), encoded by MRI1.
- -> prot_Q06494 in the cytoplasm. prot_Q06494_exchange, encoded by YPR127W.
- -> prot_Q06508 in the cytoplasm. prot_Q06508_exchange, encoded by LOA1.
- -> prot_Q06510 in the cytoplasm. prot_Q06510_exchange, encoded by TAZ1.
- -> prot_Q06549 in the cytoplasm. prot_Q06549_exchange, encoded by CDD1.
- -> prot_Q06625 in the cytoplasm. prot_Q06625_exchange, encoded by GDB1.
- -> prot_Q06636 in the cytoplasm. prot_Q06636_exchange, encoded by GPI11.
- -> prot_Q06667 in the cytoplasm. prot_Q06667_exchange, encoded by IPK1.
- -> prot_Q06685 in the cytoplasm. prot_Q06685_exchange, encoded by VIP1.
- pmet_r_0073 + 7.3099e-06 prot_Q06685 -> 2 H+ + myo-inositol hexakisphosphate + phosphate in the cytoplasm. 4PP-IP5 depyrophosphorylation to IP6 (No1), encoded by VIP1.
- myo-inositol hexakisphosphate [cytoplasm] -> myo-inositol hexakisphosphate [nucleus]. inositol hexakisphosphate transport, no gene assigned.
- myo-inositol hexakisphosphate [nucleus] -> myo-inositol hexakisphosphate [cytoplasm]. inositol hexakisphosphate transport (reversible), no gene assigned.
- myo-inositol hexakisphosphate [cytoplasm] -> myo-inositol hexakisphosphate [extracellular]. myo-inositol phosphate transport via diffusion (extracellular to periplasm) (reversible), no gene assigned.
- myo-inositol hexakisphosphate [extracellular] -> myo-inositol hexakisphosphate [cytoplasm]. myo-inositol phosphate transport via diffusion (extracellular to periplasm), no gene assigned.
- 2 H+ + myo-inositol hexakisphosphate + phosphate -> pmet_r_0073_REV in the cytoplasm. 4PP-IP5 depyrophosphorylation to IP6 (reversible) (arm), encoded by VIP1 or DDP1.
- 7.3099e-06 prot_Q06685 + pmet_r_0073_REV -> 4-diphospho-1D-myo-inositol pentakisphosphate + H2O in the cytoplasm. 4PP-IP5 depyrophosphorylation to IP6 (reversible) (No1), encoded by VIP1.
- 4-diphospho-1D-myo-inositol pentakisphosphate + H2O -> pmet_r_0073 in the cytoplasm. 4PP-IP5 depyrophosphorylation to IP6 (arm), encoded by VIP1 or DDP1.
- pmet_r_0073 + 0.00034722 prot_Q99321 -> 2 H+ + myo-inositol hexakisphosphate + phosphate in the cytoplasm. 4PP-IP5 depyrophosphorylation to IP6 (No2), encoded by DDP1.
- 2 H+ + myo-inositol hexakisphosphate + phosphate -> pmet_r_0092_REV in the cytoplasm. 6PP-IP5 depyrophosphorylation to IP6 (reversible) (arm), encoded by VIP1 or DDP1.
- 7.3099e-06 prot_Q06685 + pmet_r_0092_REV -> 6-diphospho-1D-myo-inositol pentakisphosphate + H2O in the cytoplasm. 6PP-IP5 depyrophosphorylation to IP6 (reversible) (No1), encoded by VIP1.
- 6-diphospho-1D-myo-inositol pentakisphosphate + H2O -> pmet_r_0092 in the cytoplasm. 6PP-IP5 depyrophosphorylation to IP6 (arm), encoded by VIP1 or DDP1.
- 7.3099e-06 prot_Q06685 + pmet_r_0092 -> 2 H+ + myo-inositol hexakisphosphate + phosphate in the cytoplasm. 6PP-IP5 depyrophosphorylation to IP6 (No1), encoded by VIP1.
- 0.00034722 prot_Q99321 + pmet_r_0092 -> 2 H+ + myo-inositol hexakisphosphate + phosphate in the cytoplasm. 6PP-IP5 depyrophosphorylation to IP6 (No2), encoded by DDP1.
- 0.00034722 prot_Q99321 + pmet_r_0092_REV -> 6-diphospho-1D-myo-inositol pentakisphosphate + H2O in the cytoplasm. 6PP-IP5 depyrophosphorylation to IP6 (reversible) (No2), encoded by DDP1.
- 0.00034722 prot_Q99321 + pmet_r_0073_REV -> 4-diphospho-1D-myo-inositol pentakisphosphate + H2O in the cytoplasm. 4PP-IP5 depyrophosphorylation to IP6 (reversible) (No2), encoded by DDP1.
- 5-diphospho-1D-myo-inositol pentakisphosphate + 2 H+ + phosphate + 7.3099e-06 prot_Q06685 -> 4,5-bis(diphospho)-1D-myo-inositol tetrakisphosphate + H2O in the cytoplasm. 5PP-IP5 pyrophosphorylation to 4,5-PP2-IP4 (No1), encoded by VIP1.
- 4,5-bis(diphospho)-1D-myo-inositol tetrakisphosphate + H2O + 7.3099e-06 prot_Q06685 -> 5-diphospho-1D-myo-inositol pentakisphosphate + 2 H+ + phosphate in the cytoplasm. 5PP-IP5 pyrophosphorylation to 4,5-PP2-IP4 (reversible) (No1), encoded by VIP1.
- 5-diphospho-1D-myo-inositol pentakisphosphate + H2O + 0.00034722 prot_Q99321 -> 2 H+ + myo-inositol hexakisphosphate + phosphate in the cytoplasm. 5-diphosphoinositol-1,2,3,4,6-pentakisphosphate diphosphohydrolase (No1), encoded by DDP1.
- 5-diphospho-1D-myo-inositol pentakisphosphate + 2 H+ + phosphate + 7.3099e-06 prot_Q06685 -> 5,6-bis(diphospho)-1D-myo-inositol tetrakisphosphate + H2O in the cytoplasm. 5PP-IP5 pyrophosphorylation to 5,6-PP2-IP4 (No1), encoded by VIP1.
- 5,6-bis(diphospho)-1D-myo-inositol tetrakisphosphate + 3 H2O + 0.00034722 prot_Q99321 -> 6 H+ + myo-inositol 1,3,4,5,6-pentakisphosphate + 3 phosphate in the cytoplasm. diphosphoinositol-1,3,4,6-tetrakisphosphate diphosphohydrolase (No1), encoded by DDP1.
- myo-inositol 1,3,4,5,6-pentakisphosphate [cytoplasm] -> myo-inositol 1,3,4,5,6-pentakisphosphate [nucleus]. 1D-myo-inositol 1,3,4,5,6-pentakisphosphate diffusion, no gene assigned.
- myo-inositol 1,3,4,5,6-pentakisphosphate [nucleus] -> myo-inositol 1,3,4,5,6-pentakisphosphate [cytoplasm]. 1D-myo-inositol 1,3,4,5,6-pentakisphosphate diffusion (reversible), no gene assigned.
- 5,6-bis(diphospho)-1D-myo-inositol tetrakisphosphate + H2O + 7.3099e-06 prot_Q06685 -> 5-diphospho-1D-myo-inositol pentakisphosphate + 2 H+ + phosphate in the cytoplasm. 5PP-IP5 pyrophosphorylation to 5,6-PP2-IP4 (reversible) (No1), encoded by VIP1.
- -> prot_Q06703 in the cytoplasm. prot_Q06703_exchange, encoded by CDA2.
- -> prot_Q06708 in the cytoplasm. prot_Q06708_exchange, encoded by VAC14.
- -> prot_Q06892 in the cytoplasm. prot_Q06892_exchange, encoded by POS5.
- -> prot_Q07471 in the cytoplasm. prot_Q07471_exchange, encoded by THI3.
- -> prot_Q07540 in the cytoplasm. prot_Q07540_exchange, encoded by YFH1.
- -> prot_Q07560 in the cytoplasm. prot_Q07560_exchange, encoded by CRD1.
- -> prot_Q07648 in the cytoplasm. prot_Q07648_exchange, encoded by DTD1.
- -> prot_Q07804 in the cytoplasm. prot_Q07804_exchange, encoded by YEH1.
- H2O [lipid particle] + episteryl palmitoleate [lipid particle] + 4.3862e-09 prot_Q07804 [cytoplasm] -> H+ [lipid particle] + palmitoleate [lipid particle] + episterol [lipid particle]. episteryl ester hydrolase (16:1), lipid particle (No1), encoded by YEH1.
- palmitoleate [lipid particle] -> palmitoleate [cytoplasm]. hexadecenoate (n-C16:1) transport, cytoplasm-lipid particle (reversible), no gene assigned.
- palmitoleate -> 0.253405 fatty acid backbone + 0.254413 C16:1 chain in the cytoplasm. palmitoleate [cytoplasm] SLIME rxn, no gene assigned.
- palmitoleate [cytoplasm] -> palmitoleate [peroxisome]. fatty acid transport, no gene assigned.
- palmitoleate [peroxisome] -> palmitoleate [cytoplasm]. fatty acid transport (reversible), no gene assigned.
- palmitoleate [cytoplasm] -> palmitoleate [endoplasmic reticulum membrane]. palmitoleate transport, cytoplasm-ER membrane, no gene assigned.
- palmitoleate [endoplasmic reticulum membrane] -> palmitoleate [cytoplasm]. palmitoleate transport, cytoplasm-ER membrane (reversible), no gene assigned.
- palmitoleate [cytoplasm] -> palmitoleate [lipid particle]. hexadecenoate (n-C16:1) transport, cytoplasm-lipid particle, no gene assigned.
- palmitoleate [cytoplasm] -> palmitoleate [extracellular]. hexadecenoate (n-C16:1) transport (reversible), no gene assigned.
- palmitoleate [extracellular] -> palmitoleate [cytoplasm]. hexadecenoate (n-C16:1) transport, no gene assigned.
- palmitoleate [cytoplasm] -> palmitoleate [cell envelope]. palmitoleate transport, cell envelope-cytoplasm (reversible), no gene assigned.
- palmitoleate [cell envelope] -> palmitoleate [cytoplasm]. palmitoleate transport, cell envelope-cytoplasm, no gene assigned.
- episterol [lipid particle] -> episterol [endoplasmic reticulum membrane]. episterol transport, ER membrane-lipid particle (reversible), no gene assigned.
- episterol [endoplasmic reticulum membrane] -> episterol [lipid particle]. episterol transport, ER membrane-lipid particle, no gene assigned.
- episterol [endoplasmic reticulum membrane] -> episterol [cytoplasm]. episterol transport, cytoplasm-ER membrane (reversible), no gene assigned.
- episterol [cytoplasm] -> episterol [endoplasmic reticulum membrane]. episterol transport, cytoplasm-ER membrane, no gene assigned.
- episterol [cytoplasm] -> episterol [extracellular]. episterol transport (reversible), encoded by PDR10.
- episterol [extracellular] -> episterol [cytoplasm]. episterol transport, encoded by PDR10.
- H2O [lipid particle] + episteryl oleate [lipid particle] + 4.3862e-09 prot_Q07804 [cytoplasm] -> H+ [lipid particle] + oleate [lipid particle] + episterol [lipid particle]. episteryl ester hydrolase (18:1), lipid particle (No1), encoded by YEH1.
- H2O [lipid particle] + fecosteryl palmitoleate [lipid particle] + 4.3862e-09 prot_Q07804 [cytoplasm] -> fecosterol [lipid particle] + H+ [lipid particle] + palmitoleate [lipid particle]. fecosteryl ester hydrolase (16:1), lipid particle (No1), encoded by YEH1.
- fecosterol [lipid particle] -> fecosterol [endoplasmic reticulum membrane]. fecosterol transport, ER membrane-lipid particle (reversible), no gene assigned.
- fecosterol [endoplasmic reticulum membrane] -> fecosterol [lipid particle]. fecosterol transport, ER membrane-lipid particle, no gene assigned.
- fecosterol [endoplasmic reticulum membrane] -> fecosterol [cytoplasm]. fecosterol transport, cytoplasm-ER membrane (reversible), no gene assigned.
- fecosterol [cytoplasm] -> fecosterol [endoplasmic reticulum membrane]. fecosterol transport, cytoplasm-ER membrane, no gene assigned.
- fecosterol [cytoplasm] -> fecosterol [extracellular]. fecosterol transport (reversible), encoded by PDR10.
- fecosterol [extracellular] -> fecosterol [cytoplasm]. fecosterol transport, encoded by PDR10.
- fecosterol [cytoplasm] -> fecosterol [cell envelope]. fecosterol transport (reversible), encoded by PDR10.
- fecosterol [cell envelope] -> fecosterol [cytoplasm]. fecosterol transport, encoded by PDR10.
- H2O [lipid particle] + fecosteryl oleate [lipid particle] + 4.3862e-09 prot_Q07804 [cytoplasm] -> fecosterol [lipid particle] + H+ [lipid particle] + oleate [lipid particle]. fecosteryl ester hydrolase (18:1), lipid particle (No1), encoded by YEH1.
- H2O [lipid particle] + lanosteryl palmitoleate [lipid particle] + 4.3862e-09 prot_Q07804 [cytoplasm] -> H+ [lipid particle] + palmitoleate [lipid particle] + lanosterol [lipid particle]. lanosteryl ester hydrolase (16:1), lipid particle (No1), encoded by YEH1.
- lanosterol [lipid particle] -> lanosterol [endoplasmic reticulum membrane]. lanosterol transport, ER membrane-lipid particle (reversible), no gene assigned.
- lanosterol [endoplasmic reticulum membrane] -> lanosterol [lipid particle]. lanosterol transport, ER membrane-lipid particle, no gene assigned.
- lanosterol [endoplasmic reticulum membrane] -> lanosterol [cytoplasm]. lanosterol transport, cytoplasm-ER membrane (reversible), no gene assigned.
- lanosterol [cytoplasm] -> lanosterol [endoplasmic reticulum membrane]. lanosterol transport, cytoplasm-ER membrane, no gene assigned.
- lanosterol [cytoplasm] -> lanosterol [extracellular]. lanosterol transport (reversible), encoded by PDR10.
- lanosterol [extracellular] -> lanosterol [cytoplasm]. lanosterol transport, encoded by PDR10.
- H2O [lipid particle] + lanosteryl oleate [lipid particle] + 4.3862e-09 prot_Q07804 [cytoplasm] -> H+ [lipid particle] + oleate [lipid particle] + lanosterol [lipid particle]. lanosteryl ester hydrolase (18:1), lipid particle (No1), encoded by YEH1.
- H2O [lipid particle] + zymosteryl palmitoleate [lipid particle] + 4.3862e-09 prot_Q07804 [cytoplasm] -> H+ [lipid particle] + zymosterol [lipid particle] + palmitoleate [lipid particle]. zymosteryl ester hydrolase (16:1), lipid particle (No1), encoded by YEH1.
- zymosterol [lipid particle] -> zymosterol [endoplasmic reticulum membrane]. zymosterol transport, ER membrane-lipid particle (reversible), no gene assigned.
- zymosterol [endoplasmic reticulum membrane] -> zymosterol [lipid particle]. zymosterol transport, ER membrane-lipid particle, no gene assigned.
- zymosterol [endoplasmic reticulum membrane] -> zymosterol [cytoplasm]. zymosterol transport, cytoplasm-ER membrane (reversible), no gene assigned.
- zymosterol [cytoplasm] -> zymosterol [endoplasmic reticulum membrane]. zymosterol transport, cytoplasm-ER membrane, no gene assigned.
- zymosterol [cytoplasm] -> zymosterol [cell envelope]. zymosterol transport (reversible), encoded by PDR10.
- zymosterol [cell envelope] -> zymosterol [cytoplasm]. zymosterol transport, encoded by PDR10.
- zymosterol [cell envelope] -> zymosterol [extracellular]. zymosterol transport (reversible), encoded by PDR10.
- zymosterol [extracellular] -> zymosterol [cell envelope]. zymosterol transport, encoded by PDR10.
- H2O [lipid particle] + zymosteryl oleate [lipid particle] + 4.3862e-09 prot_Q07804 [cytoplasm] -> H+ [lipid particle] + zymosterol [lipid particle] + oleate [lipid particle]. zymosteryl ester hydrolase (18:1), lipid particle (No1), encoded by YEH1.
- H2O [cell envelope] + zymosteryl palmitoleate [cell envelope] + 4.3862e-09 prot_Q07804 [cytoplasm] -> H+ [cell envelope] + zymosterol [cell envelope] + palmitoleate [cell envelope]. zymosteryl ester hydrolase (16:1), cell envelope (No1), encoded by YEH1.
- H2O [cell envelope] + zymosteryl oleate [cell envelope] + 4.3862e-09 prot_Q07804 [cytoplasm] -> H+ [cell envelope] + zymosterol [cell envelope] + oleate [cell envelope]. zymosteryl ester hydrolase (18:1), cell envelope (No1), encoded by YEH1.
- -> prot_Q07830 in the cytoplasm. prot_Q07830_exchange, encoded by GPI13.
- -> prot_Q07938 in the cytoplasm. prot_Q07938_exchange, encoded by MEU1.
- -> prot_Q08220 in the cytoplasm. prot_Q08220_exchange, encoded by GSH2.
- -> prot_Q08227 in the cytoplasm. prot_Q08227_exchange, encoded by INP54.
- -> prot_Q08234 in the cytoplasm. prot_Q08234_exchange, encoded by YOL075C.
- pmet_r_4225 + 3.6695e-07 prot_Q08234 -> ADP + H+ + phosphate + sterols in the cytoplasm. Broad-range acid phosphatase DET1 (EC 3.1.3.-) (Decreased ergosterol transport protein 1) (No2), encoded by YOL075C.
- ADP + H+ + phosphate + sterols -> pmet_r_4225_REV in the cytoplasm. Broad-range acid phosphatase DET1 (EC 3.1.3.-) (Decreased ergosterol transport protein 1) (reversible) (arm), encoded by DET1 or YOL075C.
- 1.038e-07 prot_Q99288 [cytoplasm] + pmet_r_4225_REV [cytoplasm] -> ATP [cytoplasm] + H2O [cytoplasm] + sterols [extracellular]. Broad-range acid phosphatase DET1 (EC 3.1.3.-) (Decreased ergosterol transport protein 1) (reversible) (No1), encoded by DET1.
- ATP [cytoplasm] + H2O [cytoplasm] + sterols [extracellular] -> pmet_r_4225 [cytoplasm]. Broad-range acid phosphatase DET1 (EC 3.1.3.-) (Decreased ergosterol transport protein 1) (arm), encoded by DET1 or YOL075C.
- pmet_r_4225 + 3.6695e-07 prot_Q99288 -> ADP + H+ + phosphate + sterols in the cytoplasm. Broad-range acid phosphatase DET1 (EC 3.1.3.-) (Decreased ergosterol transport protein 1) (No1), encoded by DET1.
- 1.038e-07 prot_Q08234 [cytoplasm] + pmet_r_4225_REV [cytoplasm] -> ATP [cytoplasm] + H2O [cytoplasm] + sterols [extracellular]. Broad-range acid phosphatase DET1 (EC 3.1.3.-) (Decreased ergosterol transport protein 1) (reversible) (No2), encoded by YOL075C.
- -> prot_Q08295 in the cytoplasm. prot_Q08295_exchange, encoded by IMA2.
- H2O + sucrose + 5.0505e-06 prot_Q08295 -> D-fructose + D-glucose in the cytoplasm. sucrose glucohydrolase (No1), encoded by IMA2.
- D-fructose [cytoplasm] -> D-fructose [vacuole]. Probable metabolite transport protein YBR241C, encoded by VVS1.
- D-fructose [vacuole] -> D-fructose [cytoplasm]. Probable metabolite transport protein YBR241C (reversible), encoded by VVS1.
- D-fructose + H+ + NADH -> NAD + Mannitol in the cytoplasm. D-Mannitol:NAD+ 2-oxidoreductase (reversible) (EC 1.1.1.-), encoded by PAS_chr4_0988.
- NAD + Mannitol -> D-fructose + H+ + NADH in the cytoplasm. D-Mannitol:NAD+ 2-oxidoreductase (EC 1.1.1.-), encoded by PAS_chr4_0988.
- D-fructose + D-glucose + 3.9853e-07 prot_Q08295 -> H2O + sucrose in the cytoplasm. sucrose glucohydrolase (reversible) (No1), encoded by IMA2.
- sucrose + stachyose -> 2 raffinose in the cytoplasm. stachyose synthase (EC 2.4.1.-), no gene assigned.
- H+ [cytoplasm] + Mannitol [cytoplasm] -> H+ [extracellular] + Mannitol [extracellular]. TRANS-RXNAVI-26524.ce.brachyexp.MANNITOL_MANNITOL, no gene assigned.
- H+ [extracellular] + Mannitol [extracellular] -> H+ [cytoplasm] + Mannitol [cytoplasm]. TRANS-RXNAVI-26524.ce.brachyexp.MANNITOL_MANNITOL (reversible), no gene assigned.
- D-glucose [cytoplasm] -> D-glucose [vacuole]. glucose transport, vacuolar, encoded by VVS1.
- D-glucose [vacuole] -> D-glucose [cytoplasm]. glucose transport, vacuolar (reversible), encoded by VVS1.
- D-glucose + methanol -> H2O + methyl alpha-D-glucopyranoside in the cytoplasm. beta-glucosidase (methyl-alpha-D-glucoside) (reversible) (EC 3.2.1.21), no gene assigned.
- H2O + methyl alpha-D-glucopyranoside -> D-glucose + methanol in the cytoplasm. beta-glucosidase (methyl-alpha-D-glucoside) (EC 3.2.1.21), no gene assigned.
- 2 D-glucose -> H2O + beta-cellobiose in the cytoplasm. cellobiose glucohydrolase (reversible) (EC 3.2.1.21, 3.2.1.25, 3.2.1.74), encoded by PAS_chr2-2_0498 or PAS_chr4_0013.
- H2O + beta-cellobiose -> 2 D-glucose in the cytoplasm. cellobiose glucohydrolase (EC 3.2.1.21, 3.2.1.25, 3.2.1.74), encoded by PAS_chr2-2_0498 or PAS_chr4_0013.
- D-glucose + alpha-D-Glucose + 3.9853e-07 prot_Q08295 -> H2O + Isomaltose in the cytoplasm. Isomaltose 6-alpha-D-glucanohydrolase (reversible) (No1), encoded by IMA2.
- H2O + Isomaltose + 2.6969e-06 prot_Q08295 -> D-glucose + alpha-D-Glucose in the cytoplasm. Isomaltose 6-alpha-D-glucanohydrolase (No1), encoded by IMA2.
- 2 D-glucose + 3.9853e-07 prot_Q08295 -> 2 H2O + Dextrin in the cytoplasm. Dextrin 6-alpha-D-glucanohydrolase (reversible) (No1), encoded by IMA2.
- 2 H2O + Dextrin + 3.9853e-07 prot_Q08295 -> 2 D-glucose in the cytoplasm. Dextrin 6-alpha-D-glucanohydrolase (No1), encoded by IMA2.
- 2 alpha-D-Glucose + 3.9853e-07 prot_Q08295 -> H2O + Starch in the cytoplasm. Oligo-1,6-glucosidase IMA2 (EC 3.2.1.10) (Alpha-glucosidase) (Isomaltase 2) (reversible) (No1), encoded by IMA2.
- H2O + Starch + 3.9853e-07 prot_Q08295 -> 2 alpha-D-Glucose in the cytoplasm. Oligo-1,6-glucosidase IMA2 (EC 3.2.1.10) (Alpha-glucosidase) (Isomaltase 2) (No1), encoded by IMA2.
- beta-cellobiose [cytoplasm] -> beta-cellobiose [extracellular]. MNXR96760, no gene assigned.
- beta-cellobiose [extracellular] -> beta-cellobiose [cytoplasm]. MNXR96760 (reversible), no gene assigned.
- methanol [cytoplasm] -> methanol [extracellular]. Methanol diffusion, no gene assigned.
- methanol [extracellular] -> methanol [cytoplasm]. Methanol diffusion (reversible), no gene assigned.
- H+ [cytoplasm] + methyl alpha-D-glucopyranoside [cytoplasm] -> H+ [extracellular] + methyl alpha-D-glucopyranoside [extracellular]. alpha-Methyl-D-glucoside transport via proton symport (reversible), no gene assigned.
- H+ [extracellular] + methyl alpha-D-glucopyranoside [extracellular] -> H+ [cytoplasm] + methyl alpha-D-glucopyranoside [cytoplasm]. alpha-Methyl-D-glucoside transport via proton symport, no gene assigned.
- -> prot_Q08438 in the cytoplasm. prot_Q08438_exchange, encoded by VHS3.
- -> prot_Q08548 in the cytoplasm. prot_Q08548_exchange, encoded by ALE1.
- -> prot_Q08645 in the cytoplasm. prot_Q08645_exchange, encoded by MET7.
- -> prot_Q08686 in the cytoplasm. prot_Q08686_exchange, encoded by TUM1.
- -> prot_Q08742 in the cytoplasm. prot_Q08742_exchange, encoded by RDL2.
- -> prot_Q08911 in the cytoplasm. prot_Q08911_exchange, encoded by FDH1.
- -> prot_Q08959 in the cytoplasm. prot_Q08959_exchange, encoded by PGC1.
- -> prot_Q08985 in the cytoplasm. prot_Q08985_exchange, encoded by SAM4.
- -> prot_Q08992 in the cytoplasm. prot_Q08992_exchange, encoded by HSP32.
- -> prot_Q10740 in the cytoplasm. prot_Q10740_exchange, encoded by LAP2.
- H2O + leukotriene A4 + 1.382e-05 prot_Q10740 -> (5S,6S)-di-HETE in the cytoplasm. leukotriene A4 hydrolase (No1), encoded by LAP2.
- (5S,6S)-di-HETE + 1.382e-05 prot_Q10740 -> H2O + leukotriene A4 in the cytoplasm. leukotriene A4 hydrolase (reversible) (No1), encoded by LAP2.
- H2O + leukotriene A4 + 1.382e-05 prot_Q10740 -> Delta(6)-trans,Delta(8)-cis-leukotriene B4 in the cytoplasm. leukotriene A4 hydrolase (No1), encoded by LAP2.
- Delta(6)-trans,Delta(8)-cis-leukotriene B4 + 1.382e-05 prot_Q10740 -> H2O + leukotriene A4 in the cytoplasm. leukotriene A4 hydrolase (reversible) (No1), encoded by LAP2.
- H2O + leukotriene A4 + 1.382e-05 prot_Q10740 -> leukotriene B4 in the cytoplasm. leukotriene A4 hydrolase (No1), encoded by LAP2.
- leukotriene B4 + 1.382e-05 prot_Q10740 -> H2O + leukotriene A4 in the cytoplasm. leukotriene A4 hydrolase (reversible) (No1), encoded by LAP2.
- H2O [nucleus] + leukotriene A4 [nucleus] + 1.382e-05 prot_Q10740 [cytoplasm] -> (5S,6S)-di-HETE [nucleus]. leukotriene A4 hydrolase (No1), encoded by LAP2.
- (5S,6S)-di-HETE [nucleus] + 1.382e-05 prot_Q10740 [cytoplasm] -> H2O [nucleus] + leukotriene A4 [nucleus]. leukotriene A4 hydrolase (reversible) (No1), encoded by LAP2.
- H2O [nucleus] + leukotriene A4 [nucleus] + 1.382e-05 prot_Q10740 [cytoplasm] -> Delta(6)-trans,Delta(8)-cis-leukotriene B4 [nucleus]. leukotriene A4 hydrolase (No1), encoded by LAP2.
- Delta(6)-trans,Delta(8)-cis-leukotriene B4 [nucleus] + 1.382e-05 prot_Q10740 [cytoplasm] -> H2O [nucleus] + leukotriene A4 [nucleus]. leukotriene A4 hydrolase (reversible) (No1), encoded by LAP2.
- H2O [nucleus] + leukotriene A4 [nucleus] + 1.382e-05 prot_Q10740 [cytoplasm] -> leukotriene B4 [nucleus]. leukotriene A4 hydrolase (No1), encoded by LAP2.
- leukotriene B4 [nucleus] + 1.382e-05 prot_Q10740 [cytoplasm] -> H2O [nucleus] + leukotriene A4 [nucleus]. leukotriene A4 hydrolase (reversible) (No1), encoded by LAP2.
- -> prot_Q12001 in the cytoplasm. prot_Q12001_exchange, encoded by ALG6.
- -> prot_Q12040 in the cytoplasm. prot_Q12040_exchange, encoded by YOR283W.
- -> prot_Q12051 in the cytoplasm. prot_Q12051_exchange, encoded by BTS1.
- -> prot_Q12055 in the cytoplasm. prot_Q12055_exchange, encoded by FAP7.
- -> prot_Q12074 in the cytoplasm. prot_Q12074_exchange, encoded by SPE3.
- -> prot_Q12084 in the cytoplasm. prot_Q12084_exchange, encoded by DAS2.
- -> prot_Q12109 in the cytoplasm. prot_Q12109_exchange, encoded by WRS1.
- -> prot_Q12122 in the cytoplasm. prot_Q12122_exchange, encoded by LYS21.
- -> prot_Q12154 in the cytoplasm. prot_Q12154_exchange, encoded by GET3.
- -> prot_Q12165 in the cytoplasm. prot_Q12165_exchange, encoded by ATP16.
- -> prot_Q12178 in the cytoplasm. prot_Q12178_exchange, encoded by FCY1.
- -> prot_Q12181 in the cytoplasm. prot_Q12181_exchange, encoded by TAH18.
- -> prot_Q12184 in the cytoplasm. prot_Q12184_exchange, encoded by YAH1.
- pmet_r_0043 + 5.4897e-06 prot_Q12184 -> 3-hexaprenyl-4,5-dihydroxybenzoic acid in the cytoplasm. 3-hexaprenyl-4,5-dihydroxybenzoate hydroxylase (No1), encoded by YAH1.
- -> prot_Q12189 in the cytoplasm. prot_Q12189_exchange, encoded by RKI1.
- -> prot_Q12209 in the cytoplasm. prot_Q12209_exchange, encoded by FRE8.
- -> prot_Q12211 in the cytoplasm. prot_Q12211_exchange, encoded by PUS1.
- -> prot_Q12233 in the cytoplasm. prot_Q12233_exchange, encoded by ATP20.
- -> prot_Q12265 in the cytoplasm. prot_Q12265_exchange, encoded by PRS5.
- -> prot_Q12320 in the cytoplasm. prot_Q12320_exchange, encoded by GLO4.
- -> prot_Q12349 in the cytoplasm. prot_Q12349_exchange, encoded by ATP14.
- -> prot_Q12358 in the cytoplasm. prot_Q12358_exchange, encoded by JLP1.
- -> prot_Q12362 in the cytoplasm. prot_Q12362_exchange, encoded by RIB2.
- -> prot_Q12382 in the cytoplasm. prot_Q12382_exchange, encoded by DGK1.
- -> prot_Q12429 in the cytoplasm. prot_Q12429_exchange, encoded by DPH6.
- ammonium + ATP + Peptide diphthine + 5.2709e-06 prot_Q12429 -> AMP + diphosphate + H+ + Peptide diphthamide in the cytoplasm. diphthine:ammonia ligase (AMP-forming) (No1), encoded by DPH6.
- -> prot_Q12447 in the cytoplasm. prot_Q12447_exchange, encoded by PAA1.
- -> prot_Q12452 in the cytoplasm. prot_Q12452_exchange, encoded by ERG27.
- -> prot_Q12471 in the cytoplasm. prot_Q12471_exchange, encoded by PFK27.
- -> prot_Q12473 in the cytoplasm. prot_Q12473_exchange, encoded by FRE6.
- -> prot_Q12494 in the cytoplasm. prot_Q12494_exchange, encoded by KCS1.
- -> prot_Q12524 in the cytoplasm. prot_Q12524_exchange, encoded by PCD1.
- H+ [peroxisome] + H2O [peroxisome] + 8-oxo-dGTP [peroxisome] + 0.00010893 prot_Q12524 [cytoplasm] -> diphosphate [peroxisome] + 8-oxo-dGMP [peroxisome]. 8-oxo-dGTP diphosphohydrolase (No1), encoded by PCD1.
- diphosphate [peroxisome] + 8-oxo-dGMP [peroxisome] + 0.00010893 prot_Q12524 [cytoplasm] -> H+ [peroxisome] + H2O [peroxisome] + 8-oxo-dGTP [peroxisome]. 8-oxo-dGTP diphosphohydrolase (reversible) (No1), encoded by PCD1.
- -> prot_Q12674 in the cytoplasm. prot_Q12674_exchange, encoded by DNF3.
- H2O [endoplasmic reticulum membrane] + ATP [endoplasmic reticulum membrane] + phospholipid [endoplasmic reticulum membrane] + 2.1786e-06 prot_Q12674 [cytoplasm] -> H+ [endoplasmic reticulum membrane] + phosphate [endoplasmic reticulum membrane] + phospholipid [Golgi membrane] + ADP [endoplasmic reticulum membrane]. Probable phospholipid-transporting ATPase DNF3 (EC 3.6.3.1) (Aminophospholipid translocase) (APT) (Phospholipid translocase) (PLT) (No1), encoded by DNF3.
- -> prot_Q12675 in the cytoplasm. prot_Q12675_exchange, encoded by DNF2.
- phosphatidylethanolamine (1-16:0, 2-16:1) [Golgi membrane] + 2.1786e-06 prot_Q12675 [cytoplasm] -> phosphatidylethanolamine (1-16:0, 2-16:1) [endoplasmic reticulum membrane]. phosphatidylethanolamine (1-16:0, 2-16:1) transport, Golgi membrane-ER membrane (No1), encoded by DNF2.
- phosphatidylethanolamine (1-16:0, 2-16:1) [endoplasmic reticulum membrane] -> 0.689954 phosphatidylethanolamine backbone [endoplasmic reticulum membrane] + 0.256429 C16:0 chain [cytoplasm] + 0.254413 C16:1 chain [cytoplasm]. phosphatidylethanolamine (1-16:0, 2-16:1) [endoplasmic reticulum membrane] SLIME rxn, no gene assigned.
- phosphatidylethanolamine backbone [endoplasmic reticulum membrane] -> phosphatidylethanolamine backbone [cytoplasm]. phosphatidylethanolamine transport, ER membrane-cytoplasm, no gene assigned.
- phosphatidylethanolamine backbone [cytoplasm] -> phosphatidylethanolamine backbone [endoplasmic reticulum membrane]. phosphatidylethanolamine transport, ER membrane-cytoplasm (reversible), no gene assigned.
- phosphatidylethanolamine (1-16:0, 2-16:1) [endoplasmic reticulum membrane] -> phosphatidylethanolamine (1-16:0, 2-16:1) [lipid particle]. phosphatidylethanolamine (1-16:0, 2-16:1) transport, ER membrane-lipid particle, no gene assigned.
- phosphatidylethanolamine (1-16:0, 2-16:1) [lipid particle] -> phosphatidylethanolamine (1-16:0, 2-16:1) [endoplasmic reticulum membrane]. phosphatidylethanolamine (1-16:0, 2-16:1) transport, ER membrane-lipid particle (reversible), no gene assigned.
- phosphatidylethanolamine (1-16:0, 2-16:1) [endoplasmic reticulum membrane] -> phosphatidylethanolamine (1-16:0, 2-16:1) [mitochondrial membrane]. phosphatidylethanolamine (1-16:0, 2-16:1) transport, mitochondrial membrane-ER membrane (reversible), no gene assigned.
- phosphatidylethanolamine (1-16:0, 2-16:1) [mitochondrial membrane] -> phosphatidylethanolamine (1-16:0, 2-16:1) [endoplasmic reticulum membrane]. phosphatidylethanolamine (1-16:0, 2-16:1) transport, mitochondrial membrane-ER membrane, no gene assigned.
- phosphatidylethanolamine (1-16:0, 2-16:1) [endoplasmic reticulum membrane] -> phosphatidylethanolamine (1-16:0, 2-16:1) [vacuolar membrane]. phosphatidylethanolamine (1-16:0, 2-16:1) transport, vacuolar membrane-ER membrane (reversible), no gene assigned.
- phosphatidylethanolamine (1-16:0, 2-16:1) [vacuolar membrane] -> phosphatidylethanolamine (1-16:0, 2-16:1) [endoplasmic reticulum membrane]. phosphatidylethanolamine (1-16:0, 2-16:1) transport, vacuolar membrane-ER membrane, no gene assigned.
- phosphatidylethanolamine (1-16:0, 2-16:1) [endoplasmic reticulum membrane] + 2.1786e-06 prot_Q12675 [cytoplasm] -> phosphatidylethanolamine (1-16:0, 2-16:1) [cell envelope]. phosphatidylethanolamine (1-16:0, 2-16:1) transport, ER membrane-cell envelope (No1), encoded by DNF2.
- phosphatidylethanolamine (1-16:0, 2-16:1) [cell envelope] + 2.1786e-06 prot_Q12675 [cytoplasm] -> phosphatidylethanolamine (1-16:0, 2-16:1) [endoplasmic reticulum membrane]. phosphatidylethanolamine (1-16:0, 2-16:1) transport, ER membrane-cell envelope (reversible) (No1), encoded by DNF2.
- phosphatidylethanolamine (1-16:0, 2-16:1) [endoplasmic reticulum membrane] + 2.1786e-06 prot_Q12675 [cytoplasm] -> phosphatidylethanolamine (1-16:0, 2-16:1) [Golgi membrane]. phosphatidylethanolamine (1-16:0, 2-16:1) transport, Golgi membrane-ER membrane (reversible) (No1), encoded by DNF2.
- phosphatidylethanolamine (1-16:1, 2-16:1) [Golgi membrane] + 2.1786e-06 prot_Q12675 [cytoplasm] -> phosphatidylethanolamine (1-16:1, 2-16:1) [endoplasmic reticulum membrane]. phosphatidylethanolamine (1-16:1, 2-16:1) transport, Golgi membrane-ER membrane (No1), encoded by DNF2.
- phosphatidylethanolamine (1-16:1, 2-16:1) [endoplasmic reticulum membrane] -> 0.687939 phosphatidylethanolamine backbone [endoplasmic reticulum membrane] + 0.508826 C16:1 chain [cytoplasm]. phosphatidylethanolamine (1-16:1, 2-16:1) [endoplasmic reticulum membrane] SLIME rxn, no gene assigned.
- phosphatidylethanolamine (1-16:1, 2-16:1) [endoplasmic reticulum membrane] -> phosphatidylethanolamine (1-16:1, 2-16:1) [lipid particle]. phosphatidylethanolamine (1-16:1, 2-16:1) transport, ER membrane-lipid particle, no gene assigned.
- phosphatidylethanolamine (1-16:1, 2-16:1) [lipid particle] -> phosphatidylethanolamine (1-16:1, 2-16:1) [endoplasmic reticulum membrane]. phosphatidylethanolamine (1-16:1, 2-16:1) transport, ER membrane-lipid particle (reversible), no gene assigned.
- phosphatidylethanolamine (1-16:1, 2-16:1) [endoplasmic reticulum membrane] -> phosphatidylethanolamine (1-16:1, 2-16:1) [mitochondrial membrane]. phosphatidylethanolamine (1-16:1, 2-16:1) transport, mitochondrial membrane-ER membrane (reversible), no gene assigned.
- phosphatidylethanolamine (1-16:1, 2-16:1) [mitochondrial membrane] -> phosphatidylethanolamine (1-16:1, 2-16:1) [endoplasmic reticulum membrane]. phosphatidylethanolamine (1-16:1, 2-16:1) transport, mitochondrial membrane-ER membrane, no gene assigned.
- phosphatidylethanolamine (1-16:1, 2-16:1) [endoplasmic reticulum membrane] -> phosphatidylethanolamine (1-16:1, 2-16:1) [vacuolar membrane]. phosphatidylethanolamine (1-16:1, 2-16:1) transport, vacuolar membrane-ER membrane (reversible), no gene assigned.
- phosphatidylethanolamine (1-16:1, 2-16:1) [vacuolar membrane] -> phosphatidylethanolamine (1-16:1, 2-16:1) [endoplasmic reticulum membrane]. phosphatidylethanolamine (1-16:1, 2-16:1) transport, vacuolar membrane-ER membrane, no gene assigned.
- phosphatidylethanolamine (1-16:1, 2-16:1) [endoplasmic reticulum membrane] + 2.1786e-06 prot_Q12675 [cytoplasm] -> phosphatidylethanolamine (1-16:1, 2-16:1) [cell envelope]. phosphatidylethanolamine (1-16:1, 2-16:1) transport, ER membrane-cell envelope (No1), encoded by DNF2.
- phosphatidylethanolamine (1-16:1, 2-16:1) [cell envelope] + 2.1786e-06 prot_Q12675 [cytoplasm] -> phosphatidylethanolamine (1-16:1, 2-16:1) [endoplasmic reticulum membrane]. phosphatidylethanolamine (1-16:1, 2-16:1) transport, ER membrane-cell envelope (reversible) (No1), encoded by DNF2.
- phosphatidylethanolamine (1-16:1, 2-16:1) [endoplasmic reticulum membrane] + 2.1786e-06 prot_Q12675 [cytoplasm] -> phosphatidylethanolamine (1-16:1, 2-16:1) [Golgi membrane]. phosphatidylethanolamine (1-16:1, 2-16:1) transport, Golgi membrane-ER membrane (reversible) (No1), encoded by DNF2.
- phosphatidylethanolamine (1-18:0, 2-16:1) [Golgi membrane] + 2.1786e-06 prot_Q12675 [cytoplasm] -> phosphatidylethanolamine (1-18:0, 2-16:1) [endoplasmic reticulum membrane]. phosphatidylethanolamine (1-18:0, 2-16:1) transport, Golgi membrane-ER membrane (No1), encoded by DNF2.
- phosphatidylethanolamine (1-18:0, 2-16:1) [endoplasmic reticulum membrane] -> 0.718008 phosphatidylethanolamine backbone [endoplasmic reticulum membrane] + 0.254413 C16:1 chain [cytoplasm] + 0.284483 C18:0 chain [cytoplasm]. phosphatidylethanolamine (1-18:0, 2-16:1) [endoplasmic reticulum membrane] SLIME rxn, no gene assigned.
- phosphatidylethanolamine (1-18:0, 2-16:1) [endoplasmic reticulum membrane] -> phosphatidylethanolamine (1-18:0, 2-16:1) [lipid particle]. phosphatidylethanolamine (1-18:0, 2-16:1) transport, ER membrane-lipid particle, no gene assigned.
- phosphatidylethanolamine (1-18:0, 2-16:1) [lipid particle] -> phosphatidylethanolamine (1-18:0, 2-16:1) [endoplasmic reticulum membrane]. phosphatidylethanolamine (1-18:0, 2-16:1) transport, ER membrane-lipid particle (reversible), no gene assigned.
- phosphatidylethanolamine (1-18:0, 2-16:1) [endoplasmic reticulum membrane] -> phosphatidylethanolamine (1-18:0, 2-16:1) [mitochondrial membrane]. phosphatidylethanolamine (1-18:0, 2-16:1) transport, mitochondrial membrane-ER membrane (reversible), no gene assigned.
- phosphatidylethanolamine (1-18:0, 2-16:1) [mitochondrial membrane] -> phosphatidylethanolamine (1-18:0, 2-16:1) [endoplasmic reticulum membrane]. phosphatidylethanolamine (1-18:0, 2-16:1) transport, mitochondrial membrane-ER membrane, no gene assigned.
- phosphatidylethanolamine (1-18:0, 2-16:1) [endoplasmic reticulum membrane] -> phosphatidylethanolamine (1-18:0, 2-16:1) [vacuolar membrane]. phosphatidylethanolamine (1-18:0, 2-16:1) transport, vacuolar membrane-ER membrane (reversible), no gene assigned.
- phosphatidylethanolamine (1-18:0, 2-16:1) [vacuolar membrane] -> phosphatidylethanolamine (1-18:0, 2-16:1) [endoplasmic reticulum membrane]. phosphatidylethanolamine (1-18:0, 2-16:1) transport, vacuolar membrane-ER membrane, no gene assigned.
- phosphatidylethanolamine (1-18:0, 2-16:1) [endoplasmic reticulum membrane] + 2.1786e-06 prot_Q12675 [cytoplasm] -> phosphatidylethanolamine (1-18:0, 2-16:1) [cell envelope]. phosphatidylethanolamine (1-18:0, 2-16:1) transport, ER membrane-cell envelope (No1), encoded by DNF2.
- phosphatidylethanolamine (1-18:0, 2-16:1) [cell envelope] + 2.1786e-06 prot_Q12675 [cytoplasm] -> phosphatidylethanolamine (1-18:0, 2-16:1) [endoplasmic reticulum membrane]. phosphatidylethanolamine (1-18:0, 2-16:1) transport, ER membrane-cell envelope (reversible) (No1), encoded by DNF2.
- phosphatidylethanolamine (1-18:0, 2-16:1) [endoplasmic reticulum membrane] + 2.1786e-06 prot_Q12675 [cytoplasm] -> phosphatidylethanolamine (1-18:0, 2-16:1) [Golgi membrane]. phosphatidylethanolamine (1-18:0, 2-16:1) transport, Golgi membrane-ER membrane (reversible) (No1), encoded by DNF2.
- phosphatidylethanolamine (1-18:1, 2-16:1) [Golgi membrane] + 2.1786e-06 prot_Q12675 [cytoplasm] -> phosphatidylethanolamine (1-18:1, 2-16:1) [endoplasmic reticulum membrane]. phosphatidylethanolamine (1-18:1, 2-16:1) transport, Golgi membrane-ER membrane (No1), encoded by DNF2.
- phosphatidylethanolamine (1-18:1, 2-16:1) [endoplasmic reticulum membrane] -> 0.715992 phosphatidylethanolamine backbone [endoplasmic reticulum membrane] + 0.254413 C16:1 chain [cytoplasm] + 0.282467 C18:1 chain [cytoplasm]. phosphatidylethanolamine (1-18:1, 2-16:1) [endoplasmic reticulum membrane] SLIME rxn, no gene assigned.
- phosphatidylethanolamine (1-18:1, 2-16:1) [endoplasmic reticulum membrane] -> phosphatidylethanolamine (1-18:1, 2-16:1) [lipid particle]. phosphatidylethanolamine (1-18:1, 2-16:1) transport, ER membrane-lipid particle, no gene assigned.
- phosphatidylethanolamine (1-18:1, 2-16:1) [lipid particle] -> phosphatidylethanolamine (1-18:1, 2-16:1) [endoplasmic reticulum membrane]. phosphatidylethanolamine (1-18:1, 2-16:1) transport, ER membrane-lipid particle (reversible), no gene assigned.
- phosphatidylethanolamine (1-18:1, 2-16:1) [endoplasmic reticulum membrane] -> phosphatidylethanolamine (1-18:1, 2-16:1) [mitochondrial membrane]. phosphatidylethanolamine (1-18:1, 2-16:1) transport, mitochondrial membrane-ER membrane (reversible), no gene assigned.
- phosphatidylethanolamine (1-18:1, 2-16:1) [mitochondrial membrane] -> phosphatidylethanolamine (1-18:1, 2-16:1) [endoplasmic reticulum membrane]. phosphatidylethanolamine (1-18:1, 2-16:1) transport, mitochondrial membrane-ER membrane, no gene assigned.
- phosphatidylethanolamine (1-18:1, 2-16:1) [endoplasmic reticulum membrane] -> phosphatidylethanolamine (1-18:1, 2-16:1) [vacuolar membrane]. phosphatidylethanolamine (1-18:1, 2-16:1) transport, vacuolar membrane-ER membrane (reversible), no gene assigned.